# D-Amino acid metabolism - Halobaculum sp. CBA1158
KEGG pathway hacb00470
Organism: Halobaculum sp. CBA1158 (Prokaryotes > Archaea > Methanobacteriota > Halobaculum)
Genes are placed on KEGG's reference pathway by orthology. The organism may not use every step.
Class: Metabolism > Metabolism of other amino acids

[Reactions]
D-Glutamine => D-Glutamate. D-Glutamine + H2O <=> D-Glutamate + Ammonia (R01579, EC 3.5.1.2). Catalysed by phosphoribosylformylglycinamidine synthase subunit PurQ / glutaminase: purQ (Hbl1158_13520).
D-Glutamate => N-Acetyl-D-glutamate. D-Glutamate + Acetyl-CoA <=> N-Acetyl-D-glutamate + CoA (R13096, EC 2.3.1.-). Catalysed by D-glutamate N-acetyltransferase: Hbl1158_12725.
N-Acetyl-D-glutamate <=> N-Acetyl-L-glutamate (R13097, EC 5.1.1.25). Catalysed by L-Ala-D/L-Glu epimerase / N-acetyl-D-glutamate racemase: Hbl1158_12730.
LL-2,6-Diaminoheptanedioate <=> meso-2,6-Diaminoheptanedioate (R02735, EC 5.1.1.7). Catalysed by diaminopimelate epimerase: dapF (Hbl1158_07595).
meso-2,6-Diaminoheptanedioate => L-Lysine. meso-2,6-Diaminoheptanedioate <=> L-Lysine + CO2 (R00451, EC 4.1.1.20). Catalysed by diaminopimelate decarboxylase: lysA (Hbl1158_07590).
